Coenzyme metabolism > FMN/FAD biosynthesis > monofunctional GTP cyclohydrolase II (RibA)
Chenopodium quinoa, MapMan bin assignment (MapMan store resource 546)

Identifier: 7.10.2
Parent bin: Coenzyme metabolism > FMN/FAD biosynthesis

Genes assigned to this bin (2):
- aur62009631-ra
- aur62001843-ra
